EMBL GEMs Thiohalospira halophila DSM 15071 HL3: Sulfur metabolism
Organism: Thiohalospira halophila DSM 15071 HL3
4 reactions.
The model file names no subsystems; reactions are grouped by the subsystem or pathway that their identifiers have in BiGG, VMH, KEGG or MetaCyc, so a group may be only a fragment of its pathway.

1. Metanesulfonate reductase  NADPH2, EC 1.8.2.2
   3 H2O + 3 NADP+ + Methanethiol <=> 4 H+ + Methanesulfonate + 3 NADPH  (cytosol)

2. Sulfite reductase (menaquinol) periplasmic
   3 Menaquinol 8 [cytosol] + 2 H+ [periplasm] + Sulfite [periplasm] => 3 Menaquinone 8 [cytosol] + 3 H2O [periplasm] + Hydrogen sulfide [periplasm]

3. Thiosulfate Reductase, EC 2.8.1.3
   2 Reduced glutathione + Thiosulfate <=> Oxidized glutathione + Hydrogen sulfide + Sulfite  (cytosol)

4. Sulfite reductase (NADPH2), EC 1.8.1.2
   5 H+ + 3 NADPH + Sulfite => 3 H2O + Hydrogen sulfide + 3 NADP+  (cytosol)